Cell cycle organisation > cell cycle control > cyclin-dependent regulation > cyclin-dependent protein kinase inhibitor activities > inhibitor (KRP/ICK)
Digitaria exilis, MapMan bin assignment (PLAZA 5.0)

Identifier: 13.1.1.3.1
Parent bin: Cell cycle organisation > cell cycle control > cyclin-dependent regulation > cyclin-dependent protein kinase inhibitor activities

Genes assigned to this bin (7):
Dexi9A01G0047800, Dexi9B01G0020430, Dexi1A01G0028310, Dexi9B01G0047140, Dexi1B01G0027110, Dexi8A01G0015370, DexiUA01G0027200
